Cell wall organisation > cellulose > cellulose-hemicellulose network assembly > regulatory protein (COB)
Glycine max, MapMan bin assignment (PLAZA 5.0)

Identifier: 21.1.2.2
Parent bin: Cell wall organisation > cellulose > cellulose-hemicellulose network assembly

Genes assigned to this bin (23):
- LOC100809729 (COBRA-like protein 2)
- LOC100803929 (COBRA-like protein 7)
- LOC100805102 (COBRA-like protein 4)
- LOC100782876 (protein COBRA-like)
- LOC100783820 (protein COBRA)
- LOC100814396 (COBRA-like protein 7)
- LOC100778971 (COBRA-like protein 7)
- LOC100799716 (COBRA-like protein 10)
- LOC100780434 (COBRA-like protein 4)
- LOC100804568 (protein COBRA)
- LOC100797383 (protein COBRA)
- Glyma.04G160100
- LOC100789175 (COBRA-like protein 10)
- LOC100783410 (COBRA-like protein 4-like)
- LOC112997606 (protein COBRA)
- LOC100815926 (protein COBRA)
- LOC100798678 (COBRA-like protein 4)
- LOC100305816 (COBRA-like protein)
- LOC100813134 (COBRA-like protein 4)
- LOC100786691 (COBRA-like protein 10)
- LOC100811581 (protein COBRA)
- LOC100784352 (COBRA-like protein 4-like)
- LOC100815779 (protein COBRA)
